Teichoic acid biosynthesis - Falsirhodobacter algicola
KEGG pathway fap00552
Organism: Falsirhodobacter algicola (Prokaryotes > Bacteria > Alphaproteobacteria > Falsirhodobacter)
Projected from a reference pathway through KEGG orthologs, so not all of it need apply to this organism.
Only part of this genome's gene assignments is listed here.
Class: Metabolism > Glycan biosynthesis and metabolism

Reactions
  di-trans,poly-cis-Undecaprenyl diphosphate => di-trans,poly-cis-Undecaprenyl phosphate. di-trans,poly-cis-Undecaprenyl diphosphate + H2O <=> di-trans,poly-cis-Undecaprenyl phosphate + Orthophosphate (R05627, EC 3.6.1.27). Catalysed by undecaprenyl-diphosphatase: GR316_07495.
  N-Acetyl-alpha-D-glucosaminyl-diphospho-ditrans,octacis-undecaprenol + UDP-N-acetyl-D-mannosamine => N-Acetyl-beta-D-mannosaminyl-(1->4)-N-acetyl-alpha-D-glucosaminyl-diphospho-ditrans,octacis-undecaprenol. UDP-N-acetyl-D-mannosamine + N-Acetyl-alpha-D-glucosaminyl-diphospho-ditrans,octacis-undecaprenol <=> N-Acetyl-beta-D-mannosaminyl-(1->4)-N-acetyl-alpha-D-glucosaminyl-diphospho-ditrans,octacis-undecaprenol + UDP (R06129, EC 2.4.1.187). Catalysed by N-acetylglucosaminyldiphosphoundecaprenol N-acetyl-beta-D-mannosaminyltransferase: GR316_01785.
